Methylglyoxal degradation in Halomonas chromatireducens

Class: Secondary metabolite metabolism. Proteins placed by automatic annotation (unreviewed entries).

Sub-pathway: (R)-lactate from methylglyoxal
Step 1 of 2: lactoylglutathione lyase (EC 4.4.1.5). Genes: gloA_1 (LOKO_02027, A0A0X8HEG1)
  (R)-S-lactoylglutathione = methylglyoxal + glutathione [RHEA:19069]
Step 2 of 2: hydroxyacylglutathione hydrolase (EC 3.1.2.6). Genes: gloB (LOKO_02126, A0A125R062)
  an S-(2-hydroxyacyl)glutathione + H2O = a 2-hydroxy carboxylate + glutathione + H(+) [RHEA:21864]

Not placed at a step:
Other members. Genes: gloA_2 (LOKO_03372, A0A0X8HGX7)
